Pathway: Alanine, aspartate and glutamate metabolism - Plasmodium vivax
KEGG pathway pvx00250
Organism: Plasmodium vivax (Eukaryotes > Protists > Alveolates > Apicomplexans)
Projected from a reference pathway through KEGG orthologs, so not all of it need apply to this organism.
Class: Metabolism > Amino acid metabolism

Reactions:
* L-Glutamate <=> Ammonia + 2-Oxoglutarate. L-Glutamate + NAD+ + H2O <=> 2-Oxoglutarate + Ammonia + NADH + H+ (R00243, EC 1.4.1.2). Catalysed by glutamate dehydrogenase: PVX_093640.
* L-Glutamine + 2-Oxoglutarate => L-Glutamate. 2 L-Glutamate + NAD+ <=> L-Glutamine + 2-Oxoglutarate + NADH + H+ (R00093, EC 1.4.1.14). Catalysed by glutamate synthase (NADH): PVX_084770.
* L-Glutamate <=> Ammonia + 2-Oxoglutarate. L-Glutamate + NADP+ + H2O <=> 2-Oxoglutarate + Ammonia + NADPH + H+ (R00248, EC 1.4.1.4). Catalysed by glutamate dehydrogenase (NADP+): PVX_085005, PVX_085625.
* L-Glutamate => L-Glutamine. ATP + L-Glutamate + Ammonia <=> ADP + Orthophosphate + L-Glutamine (R00253, EC 6.3.1.2). Catalysed by glutamine synthetase: PVX_099540.
* L-Glutamine => Ammonia + L-Glutamate. L-Glutamine + H2O <=> L-Glutamate + Ammonia (R00256, EC 6.3.5.5). Catalysed by carbamoyl-phosphate synthase: PVX_122240.
* L-Glutamine => Carbamoyl phosphate. 2 ATP + L-Glutamine + HCO3- + H2O <=> 2 ADP + Orthophosphate + L-Glutamate + Carbamoyl phosphate (R00575, EC 6.3.5.5). Catalysed by carbamoyl-phosphate synthase: PVX_122240.
* L-Glutamine => D-Glucosamine 6-phosphate. L-Glutamine + D-Fructose 6-phosphate <=> L-Glutamate + D-Glucosamine 6-phosphate (R00768, EC 2.6.1.16). Catalysed by glutamine---fructose-6-phosphate transaminase (isomerizing): PVX_111455.
* L-Aspartate <=> Oxaloacetate. L-Aspartate + 2-Oxoglutarate <=> Oxaloacetate + L-Glutamate (R00355, EC 2.6.1.1). Catalysed by aspartate aminotransferase, mitochondrial: PVX_003655.
* L-Aspartate <=> L-Asparagine. ATP + L-Aspartate + L-Glutamine + H2O <=> AMP + Diphosphate + L-Asparagine + L-Glutamate (R00578, EC 6.3.5.4). Catalysed by asparagine synthase (glutamine-hydrolysing): PVX_119585.
* L-Aspartate => N6-(1,2-Dicarboxyethyl)-AMP. GTP + IMP + L-Aspartate <=> GDP + Orthophosphate + N6-(1,2-Dicarboxyethyl)-AMP (R01135, EC 6.3.4.4). Catalysed by adenylosuccinate synthase: PVX_114710.
* N6-(1,2-Dicarboxyethyl)-AMP => Fumarate. N6-(1,2-Dicarboxyethyl)-AMP <=> Fumarate + AMP (R01083, EC 4.3.2.2). Catalysed by adenylosuccinate lyase: PVX_003765.
* L-Aspartate => N-Carbamoyl-L-aspartate. Carbamoyl phosphate + L-Aspartate <=> Orthophosphate + N-Carbamoyl-L-aspartate (R01397, EC 2.1.3.2). Catalysed by aspartate carbamoyltransferase catalytic subunit: PVX_083135.

Compounds on the reference map, across all species:
Ammonia; Pyruvate; L-Glutamate; 2-Oxoglutarate; Oxaloacetate; L-Alanine; Succinate; L-Aspartate; L-Glutamine; Fumarate; L-Asparagine; Citrate; Carbamoyl phosphate; Succinate semialdehyde; 4-Aminobutanoate; D-Glucosamine 6-phosphate; D-Aspartate; N-Carbamoyl-L-aspartate; 2-Oxoglutaramate; N-Acetyl-L-aspartate; 2-Oxosuccinamate; 5-Phosphoribosylamine; N-(L-Arginino)succinate; N6-(1,2-Dicarboxyethyl)-AMP; (S)-1-Pyrroline-5-carboxylate; N-Acetylaspartylglutamate; beta-Citryl-L-glutamate; N-Acetylaspartylglutamylglutamate

Related pathways:
* Glycolysis / Gluconeogenesis; Citrate cycle (TCA cycle); Arginine biosynthesis; Purine metabolism; Pyrimidine metabolism; Glycine, serine and threonine metabolism; Arginine and proline metabolism; Glutathione metabolism; Amino sugar and nucleotide sugar metabolism; Pyruvate metabolism; Glyoxylate and dicarboxylate metabolism; Nicotinate and nicotinamide metabolism; Pantothenate and CoA biosynthesis; Porphyrin metabolism; Nitrogen metabolism
